8-amino-7-oxononanoate biosynthesis I in Minicystis rosea
Subsystem of Minicystis-rosea (paromita98/RECONSTRUCTION-OF-GENOME-SCALE-METABOLIC-MODEL), a genome-scale metabolic model of Minicystis rosea. It holds 57 reactions and 15 genes.

reaction | equation | compartment | EC | gene rule | PMID
rxn02297_c0: 6-Carboxyhexanoyl-CoA:L-alanine C-carboxyhexanoyltransferase (decarboxylating) | H+ + L-Alanine + Pimeloyl-CoA → CO2 + CoA + 8-Amino-7-oxononanoate | cytosol | 2.3.1.47 | NZ_CP016211_1_10564259_10565338 or NZ_CP016211_1_6216161_6215067 or NZ_CP016211_1_9477640_9476519 | -
rxn05324_c0: Dodecanoyl-[acyl-carrier protein]:malonyl-CoA C-acyltransferase(decarboxylating, oxoacyl- and enoyl-reducing) | H+ + NADH + (2E)-Dodecenoyl-[acp] → NAD + Dodecanoyl-ACP | cytosol | 2.3.1.86 | NZ_CP016211_1_13304001_13305551 or NZ_CP016211_1_13551650_13550145 or NZ_CP016211_1_3178756_3177104 or NZ_CP016211_1_5282130_5280631 or NZ_CP016211_1_8035431_8036960 or NZ_CP016211_1_8438867_8440465 or NZ_CP016211_1_9373393_9375018 | -
rxn05345_c0: dodecanoyl-[acyl-carrier-protein]:malonyl-[acyl-carrier-protein] C-acyltransferase (decarboxylating) | H+ + Dodecanoyl-ACP + Malonyl-acyl-carrierprotein- → CO2 + 3-oxotetradecanoyl-acp + ACP | cytosol | 2.3.1.86 | NZ_CP016211_1_13304001_13305551 or NZ_CP016211_1_13551650_13550145 or NZ_CP016211_1_13983376_13982402 or NZ_CP016211_1_3178756_3177104 or NZ_CP016211_1_3443720_3442746 or NZ_CP016211_1_5282130_5280631 or NZ_CP016211_1_5654920_5653655 or NZ_CP016211_1_5961538_5960567 or NZ_CP016211_1_8035431_8036960 or NZ_CP016211_1_8438867_8440465 or NZ_CP016211_1_9373393_9375018 | -
rxn05342_c0: (3R)-3-Hydroxytetradecanoyl-[acyl-carrier-protein]:NADP+ oxidoreductase | NADP + HMA ⇌ H+ + NADPH + 3-oxotetradecanoyl-acp | cytosol | 2.3.1.86 | NZ_CP016211_1_13304001_13305551 or NZ_CP016211_1_13551650_13550145 or NZ_CP016211_1_3178756_3177104 or NZ_CP016211_1_3427563_3426823 or NZ_CP016211_1_5282130_5280631 or NZ_CP016211_1_8035431_8036960 or NZ_CP016211_1_8438867_8440465 or NZ_CP016211_1_9373393_9375018 | -
rxn05329_c0: (3R)-3-Hydroxybutanoyl-[acyl-carrier-protein] hydro-lyase | (R)-3-Hydroxybutanoyl-[acyl-carrier protein] → H2O + But-2-enoyl-[acyl-carrier protein] | cytosol | 4.2.1.59, 4.2.1.58, 4.2.1.60, 4.2.1.61 | - | -
rxn05322_c0: Butyryl-[acyl-carrier protein]:malonyl-CoA C-acyltransferase(decarboxylating, oxoacyl- and enoyl-reducing) | H+ + NADH + But-2-enoyl-[acyl-carrier protein] → NAD + Butyryl-ACP | cytosol | 2.3.1.86 | NZ_CP016211_1_13304001_13305551 or NZ_CP016211_1_13551650_13550145 or NZ_CP016211_1_3178756_3177104 or NZ_CP016211_1_5282130_5280631 or NZ_CP016211_1_8035431_8036960 or NZ_CP016211_1_8438867_8440465 or NZ_CP016211_1_9373393_9375018 | -
rxn05346_c0: butyryl-[acyl-carrier protein]:malonyl-[acyl-carrier-protein] C-acyltransferase (decarboxylating) | H+ + Butyryl-ACP + Malonyl-acyl-carrierprotein- → CO2 + 3-Oxohexanoyl-[acp] + ACP | cytosol | 2.3.1.86 | NZ_CP016211_1_13304001_13305551 or NZ_CP016211_1_13551650_13550145 or NZ_CP016211_1_13983376_13982402 or NZ_CP016211_1_3178756_3177104 or NZ_CP016211_1_3443720_3442746 or NZ_CP016211_1_5282130_5280631 or NZ_CP016211_1_5654920_5653655 or NZ_CP016211_1_5961538_5960567 or NZ_CP016211_1_8035431_8036960 or NZ_CP016211_1_8438867_8440465 or NZ_CP016211_1_9373393_9375018 | -
rxn05337_c0: (3R)-3-Hydroxyhexanoyl-[acyl-carrier-protein]:NADP+ oxidoreductase | NADP + D-3-Hydroxyhexanoyl-[acp] ⇌ H+ + NADPH + 3-Oxohexanoyl-[acp] | cytosol | 2.3.1.86 | NZ_CP016211_1_13304001_13305551 or NZ_CP016211_1_13551650_13550145 or NZ_CP016211_1_3178756_3177104 or NZ_CP016211_1_3427563_3426823 or NZ_CP016211_1_5282130_5280631 or NZ_CP016211_1_8035431_8036960 or NZ_CP016211_1_8438867_8440465 or NZ_CP016211_1_9373393_9375018 | -
rxn07981_c0: 3-hydroxyacyl-[acyl-carrier-protein] dehydratase (n-C4:0) | (R)-3-Hydroxyacyl-[acyl-carrier protein] ⇌ H2O + But-2-enoyl-[acyl-carrier protein] | cytosol | 4.2.1.59, 4.2.1.58, 4.2.1.60, 4.2.1.61 | - | -
rxn05330_c0: (3R)-3-Hydroxybutanoyl-[acyl-carrier-protein] hydro-lyase | D-3-Hydroxyhexanoyl-[acp] ⇌ H2O + (2E)-Hexenoyl-[acp] | cytosol | 2.3.1.86 | NZ_CP016211_1_13304001_13305551 or NZ_CP016211_1_13551650_13550145 or NZ_CP016211_1_3178756_3177104 or NZ_CP016211_1_5282130_5280631 or NZ_CP016211_1_8035431_8036960 or NZ_CP016211_1_8438867_8440465 or NZ_CP016211_1_9373393_9375018 | -
rxn05326_c0: Hexanoyl-[acyl-carrier protein]:malonyl-CoA C-acyltransferase(decarboxylating, oxoacyl- and enoyl-reducing) | H+ + NADH + (2E)-Hexenoyl-[acp] → NAD + Hexanoyl-ACP | cytosol | 2.3.1.86 | NZ_CP016211_1_13304001_13305551 or NZ_CP016211_1_13551650_13550145 or NZ_CP016211_1_3178756_3177104 or NZ_CP016211_1_5282130_5280631 or NZ_CP016211_1_8035431_8036960 or NZ_CP016211_1_8438867_8440465 or NZ_CP016211_1_9373393_9375018 | -
rxn05350_c0: hexanoyl-[acyl-carrier protein]:malonyl-[acyl-carrier-protein] C-acyltransferase (decarboxylating) | H+ + Hexanoyl-ACP + Malonyl-acyl-carrierprotein- → CO2 + 3-oxooctanoyl-acp + ACP | cytosol | 2.3.1.86 | NZ_CP016211_1_13304001_13305551 or NZ_CP016211_1_13551650_13550145 or NZ_CP016211_1_13983376_13982402 or NZ_CP016211_1_3178756_3177104 or NZ_CP016211_1_3443720_3442746 or NZ_CP016211_1_5282130_5280631 or NZ_CP016211_1_5654920_5653655 or NZ_CP016211_1_5961538_5960567 or NZ_CP016211_1_8035431_8036960 or NZ_CP016211_1_8438867_8440465 or NZ_CP016211_1_9373393_9375018 | -
rxn05341_c0: (3R)-3-Hydroxyoctanoyl-[acyl-carrier-protein]:NADP+ oxidoreductase | NADP + (R)-3-Hydroxyoctanoyl-[acyl-carrier protein] ⇌ H+ + NADPH + 3-oxooctanoyl-acp | cytosol | 2.3.1.86 | NZ_CP016211_1_13304001_13305551 or NZ_CP016211_1_13551650_13550145 or NZ_CP016211_1_3178756_3177104 or NZ_CP016211_1_3427563_3426823 or NZ_CP016211_1_5282130_5280631 or NZ_CP016211_1_8035431_8036960 or NZ_CP016211_1_8438867_8440465 or NZ_CP016211_1_9373393_9375018 | -
rxn05332_c0: (3R)-3-Hydroxypalmitoyl-[acyl-carrier-protein] hydro-lyase | R-3-hydroxypalmitoyl-acyl-carrierprotein- ⇌ H2O + (2E)-Hexadecenoyl-[acp] | cytosol | 2.3.1.86 | NZ_CP016211_1_13304001_13305551 or NZ_CP016211_1_13551650_13550145 or NZ_CP016211_1_3178756_3177104 or NZ_CP016211_1_5282130_5280631 or NZ_CP016211_1_8035431_8036960 or NZ_CP016211_1_8438867_8440465 or NZ_CP016211_1_9373393_9375018 | -
rxn05328_c0: Hexadecanoyl-[acyl-carrier protein]:malonyl-CoA C-acyltransferase(decarboxylating, oxoacyl- and enoyl-reducing) | H+ + NADH + (2E)-Hexadecenoyl-[acp] → NAD + hexadecanoyl-acp | cytosol | 2.3.1.86 | NZ_CP016211_1_13304001_13305551 or NZ_CP016211_1_13551650_13550145 or NZ_CP016211_1_3178756_3177104 or NZ_CP016211_1_5282130_5280631 or NZ_CP016211_1_8035431_8036960 or NZ_CP016211_1_8438867_8440465 or NZ_CP016211_1_9373393_9375018 | -
rxn08392_c0: trans hexadecenoyl-[acp] reductase | H+ + NADH + (2E)-Hexadecenoyl-[acp] → NAD + Palmitoyl-ACP | cytosol | 1.3.1.9 | - | -
rxn08001_c0: 3-oxoacyl-[acyl-carrier-protein] synthase (n-C18:0) | H+ + Malonyl-acyl-carrierprotein- + Palmitoyl-ACP → CO2 + ACP + 3-Oxooctadecanoyl-[acyl-carrier protein] | cytosol | 2.3.1.179, 2.3.1.41 | NZ_CP016211_1_5654920_5653655 | -
rxn07992_c0: 3-oxoacyl-[acyl-carrier-protein] reductase (n-C18:0) | H+ + NADPH + 3-Oxooctadecanoyl-[acyl-carrier protein] ⇌ NADP + R-3-Hydroxyoctadecanoyl-acyl-carrierprotein- | cytosol | 1.1.1.100 | NZ_CP016211_1_3427563_3426823 | -
rxn07979_c0: 3-hydroxyacyl-[acyl-carrier-protein] dehydratase (n-C18:0) | R-3-Hydroxyoctadecanoyl-acyl-carrierprotein- → H2O + trans-octadec-2-enoyl-[acyl-carrier protein] | cytosol | 4.2.1.59, 4.2.1.58, 4.2.1.60, 4.2.1.61 | - | -
rxn05334_c0: (3R)-3-Hydroxybutanoyl-[acyl-carrier-protein] hydro-lyase | (R)-3-Hydroxyoctanoyl-[acyl-carrier protein] → H2O + (2E)-Octenoyl-[acp] | cytosol | 2.3.1.86 | NZ_CP016211_1_13304001_13305551 or NZ_CP016211_1_13551650_13550145 or NZ_CP016211_1_3178756_3177104 or NZ_CP016211_1_5282130_5280631 or NZ_CP016211_1_8035431_8036960 or NZ_CP016211_1_8438867_8440465 or NZ_CP016211_1_9373393_9375018 | -
rxn05325_c0: Octanoyl-[acyl-carrier protein]:malonyl-CoA C-acyltransferase(decarboxylating, oxoacyl- and enoyl-reducing) | H+ + NADH + (2E)-Octenoyl-[acp] → NAD + Octanoyl-ACP | cytosol | 2.3.1.86 | NZ_CP016211_1_13304001_13305551 or NZ_CP016211_1_13551650_13550145 or NZ_CP016211_1_3178756_3177104 or NZ_CP016211_1_5282130_5280631 or NZ_CP016211_1_8035431_8036960 or NZ_CP016211_1_8438867_8440465 or NZ_CP016211_1_9373393_9375018 | -
rxn05343_c0: Octanoyl-[acyl-carrier protein]:malonyl-[acyl-carrier-protein] C-acyltransferase (decarboxylating) | H+ + Octanoyl-ACP + Malonyl-acyl-carrierprotein- → CO2 + 3-oxodecanoyl-acp + ACP | cytosol | 2.3.1.86 | NZ_CP016211_1_13304001_13305551 or NZ_CP016211_1_13551650_13550145 or NZ_CP016211_1_13983376_13982402 or NZ_CP016211_1_3178756_3177104 or NZ_CP016211_1_3443720_3442746 or NZ_CP016211_1_5282130_5280631 or NZ_CP016211_1_5654920_5653655 or NZ_CP016211_1_5961538_5960567 or NZ_CP016211_1_8035431_8036960 or NZ_CP016211_1_8438867_8440465 or NZ_CP016211_1_9373393_9375018 | -
rxn05338_c0: (3R)-3-Hydroxydecanoyl-[acyl-carrier-protein]:NADP+ oxidoreductase | H+ + NADPH + 3-oxodecanoyl-acp → NADP + (R)-3-Hydroxydecanoyl-[acyl-carrier protein] | cytosol | 2.3.1.86 | NZ_CP016211_1_13304001_13305551 or NZ_CP016211_1_13551650_13550145 or NZ_CP016211_1_3178756_3177104 or NZ_CP016211_1_3427563_3426823 or NZ_CP016211_1_5282130_5280631 or NZ_CP016211_1_8035431_8036960 or NZ_CP016211_1_8438867_8440465 or NZ_CP016211_1_9373393_9375018 | -
rxn05333_c0: (3R)-3-Hydroxybutanoyl-[acyl-carrier-protein] hydro-lyase | (R)-3-Hydroxydecanoyl-[acyl-carrier protein] ⇌ H2O + (2E)-Decenoyl-[acp] | cytosol | 2.3.1.86 | NZ_CP016211_1_13304001_13305551 or NZ_CP016211_1_13551650_13550145 or NZ_CP016211_1_3178756_3177104 or NZ_CP016211_1_5282130_5280631 or NZ_CP016211_1_8035431_8036960 or NZ_CP016211_1_8438867_8440465 or NZ_CP016211_1_9373393_9375018 | -
rxn05327_c0: Decanoyl-[acyl-carrier protein]:malonyl-CoA C-acyltransferase(decarboxylating, oxoacyl- and enoyl-reducing) | H+ + NADH + (2E)-Decenoyl-[acp] → NAD + Decanoyl-ACP | cytosol | 2.3.1.86 | NZ_CP016211_1_13304001_13305551 or NZ_CP016211_1_13551650_13550145 or NZ_CP016211_1_3178756_3177104 or NZ_CP016211_1_5282130_5280631 or NZ_CP016211_1_8035431_8036960 or NZ_CP016211_1_8438867_8440465 or NZ_CP016211_1_9373393_9375018 | -
rxn05348_c0: Decanoyl-[acyl-carrier protein]:malonyl-[acyl-carrier-protein] C-acyltransferase (decarboxylating) | H+ + Decanoyl-ACP + Malonyl-acyl-carrierprotein- → CO2 + 3-oxododecanoyl-acp + ACP | cytosol | 2.3.1.86 | NZ_CP016211_1_13304001_13305551 or NZ_CP016211_1_13551650_13550145 or NZ_CP016211_1_13983376_13982402 or NZ_CP016211_1_3178756_3177104 or NZ_CP016211_1_3443720_3442746 or NZ_CP016211_1_5282130_5280631 or NZ_CP016211_1_5654920_5653655 or NZ_CP016211_1_5961538_5960567 or NZ_CP016211_1_8035431_8036960 or NZ_CP016211_1_8438867_8440465 or NZ_CP016211_1_9373393_9375018 | -
rxn05340_c0: (3R)-3-Hydroxydodecanoyl-[acyl-carrier-protein]:NADP+ oxidoreductase | NADP + D-3-Hydroxydodecanoyl-[acp] ⇌ H+ + NADPH + 3-oxododecanoyl-acp | cytosol | 2.3.1.86 | NZ_CP016211_1_13304001_13305551 or NZ_CP016211_1_13551650_13550145 or NZ_CP016211_1_3178756_3177104 or NZ_CP016211_1_3427563_3426823 or NZ_CP016211_1_5282130_5280631 or NZ_CP016211_1_8035431_8036960 or NZ_CP016211_1_8438867_8440465 or NZ_CP016211_1_9373393_9375018 | -
rxn05335_c0: (3R)-3-Hydroxypalmitoyl-[acyl-carrier-protein] hydro-lyase | HMA ⇌ H2O + (2E)-Tetradecenoyl-[acp] | cytosol | 2.3.1.86 | NZ_CP016211_1_13304001_13305551 or NZ_CP016211_1_13551650_13550145 or NZ_CP016211_1_3178756_3177104 or NZ_CP016211_1_5282130_5280631 or NZ_CP016211_1_8035431_8036960 or NZ_CP016211_1_8438867_8440465 or NZ_CP016211_1_9373393_9375018 | -
rxn05323_c0: Tetradecanoyl-[acyl-carrier protein]:malonyl-CoA C-acyltransferase(decarboxylating, oxoacyl- and enoyl-reducing) | H+ + NADH + (2E)-Tetradecenoyl-[acp] → NAD + Myristoyl-ACP | cytosol | 2.3.1.86 | NZ_CP016211_1_13304001_13305551 or NZ_CP016211_1_13551650_13550145 or NZ_CP016211_1_3178756_3177104 or NZ_CP016211_1_5282130_5280631 or NZ_CP016211_1_8035431_8036960 or NZ_CP016211_1_8438867_8440465 or NZ_CP016211_1_9373393_9375018 | -
rxn05344_c0: Tetradecanoyl-[acyl-carrier protein]:malonyl-[acyl-carrier-protein] C-acyltransferase (decarboxylating) | H+ + Myristoyl-ACP + Malonyl-acyl-carrierprotein- → CO2 + 3-oxohexadecanoyl-acp + ACP | cytosol | 2.3.1.86 | NZ_CP016211_1_13304001_13305551 or NZ_CP016211_1_13551650_13550145 or NZ_CP016211_1_13983376_13982402 or NZ_CP016211_1_3178756_3177104 or NZ_CP016211_1_3443720_3442746 or NZ_CP016211_1_5282130_5280631 or NZ_CP016211_1_5654920_5653655 or NZ_CP016211_1_5961538_5960567 or NZ_CP016211_1_8035431_8036960 or NZ_CP016211_1_8438867_8440465 or NZ_CP016211_1_9373393_9375018 | -
rxn05336_c0: (3R)-3-Hydroxypalmitoyl-[acyl-carrier-protein]:NADP+ oxidoreductase | NADP + R-3-hydroxypalmitoyl-acyl-carrierprotein- ⇌ H+ + NADPH + 3-oxohexadecanoyl-acp | cytosol | 2.3.1.86 | NZ_CP016211_1_13304001_13305551 or NZ_CP016211_1_13551650_13550145 or NZ_CP016211_1_3178756_3177104 or NZ_CP016211_1_3427563_3426823 or NZ_CP016211_1_5282130_5280631 or NZ_CP016211_1_8035431_8036960 or NZ_CP016211_1_8438867_8440465 or NZ_CP016211_1_9373393_9375018 | -
rxn05339_c0: (3R)-3-Hydroxybutanoyl-[acyl-carrier protein]:NADP+ oxidoreductase | NADP + (R)-3-Hydroxybutanoyl-[acyl-carrier protein] ⇌ H+ + NADPH + Acetoacetyl-ACP | cytosol | 2.3.1.86 | NZ_CP016211_1_13304001_13305551 or NZ_CP016211_1_13551650_13550145 or NZ_CP016211_1_3178756_3177104 or NZ_CP016211_1_3427563_3426823 or NZ_CP016211_1_5282130_5280631 or NZ_CP016211_1_8035431_8036960 or NZ_CP016211_1_8438867_8440465 or NZ_CP016211_1_9373393_9375018 | -
rxn05347_c0: Acyl-[acyl-carrier-protein]:malonyl-[acyl-carrier-protein] C-acyltransferase (decarboxylating) | H+ + Malonyl-acyl-carrierprotein- + Acetyl-ACP → CO2 + Acetoacetyl-ACP + ACP | cytosol | 2.3.1.86 | NZ_CP016211_1_13304001_13305551 or NZ_CP016211_1_13551650_13550145 or NZ_CP016211_1_13983376_13982402 or NZ_CP016211_1_3178756_3177104 or NZ_CP016211_1_3443720_3442746 or NZ_CP016211_1_5282130_5280631 or NZ_CP016211_1_5654920_5653655 or NZ_CP016211_1_5961538_5960567 or NZ_CP016211_1_8035431_8036960 or NZ_CP016211_1_8438867_8440465 or NZ_CP016211_1_9373393_9375018 | -
rxn05994_c0: acyl-[acyl-carrier-protein]:NAD+ oxidoreductase | H+ + NADH + trans-2,3-Dehydroacyl-[acyl-carrier protein] → NAD + Acyl-[acyl-carrier protein] | cytosol | 1.3.1.9 | - | -
rxn06698_c0: (3R)-3-Hydroxypalmitoyl-[acyl-carrier protein] hydro-lyase | R-3-hydroxypalmitoyl-acyl-carrierprotein- ⇌ H2O + 2-Hexadecenoyl-[acyl-carrier protein] | cytosol | 4.2.1.59, 4.2.1.58, 4.2.1.60, 4.2.1.61 | - | -
rxn07579_c0: rxn07579 | H+ + NADH + (2E)-Octadecenoyl-[acp] → NAD + Stearoyl-[acyl-carrier protein] | cytosol | 1.3.1.9 | - | -
rxn07997_c0: 3-oxoacyl-[acyl-carrier-protein] synthase (n-C12:1) | H+ + Malonyl-acyl-carrierprotein- + cis-dec-3-enoyl-[acyl-carrier protein] → CO2 + ACP + 3-oxo-cis-dodec-5-enoyl-[acyl-carrier protein] | cytosol | 2.3.1.179, 2.3.1.41 | NZ_CP016211_1_5654920_5653655 | -
rxn07987_c0: 3-oxoacyl-[acyl-carrier-protein] reductase (n-C12:1) | H+ + NADPH + 3-oxo-cis-dodec-5-enoyl-[acyl-carrier protein] ⇌ NADP + (R)-3-hydroxy-cis-dodec-5-enoyl-[acyl-carrier protein] | cytosol | 1.1.1.100 | NZ_CP016211_1_3427563_3426823 | -
rxn07976_c0: 3-hydroxyacyl-[acyl-carrier-protein] dehydratase (n-C12:1) | (R)-3-hydroxy-cis-dodec-5-enoyl-[acyl-carrier protein] → H2O + trans-3-cis-5-dodecenoyl-[acyl-carrier protein] | cytosol | 4.2.1.59, 4.2.1.58, 4.2.1.60, 4.2.1.61 | - | -
rxn08386_c0: enoyl-[acyl-carrier-protein] reductase (NADH) (n-C12:1) | H+ + NADH + trans-3-cis-5-dodecenoyl-[acyl-carrier protein] ⇌ NAD + cis-dodec-5-enoyl-[acyl-carrier protein] | cytosol | 1.3.1.9 | - | -
rxn07998_c0: 3-oxoacyl-[acyl-carrier-protein] synthase (n-C14:1) | H+ + Malonyl-acyl-carrierprotein- + cis-dodec-5-enoyl-[acyl-carrier protein] → CO2 + ACP + 3-oxo-cis-myristol-7-eoyl-[acyl-carrier protein] | cytosol | 2.3.1.179, 2.3.1.41 | NZ_CP016211_1_5654920_5653655 | -
rxn07989_c0: 3-oxoacyl-[acyl-carrier-protein] reductase (n-C14:1) | H+ + NADPH + 3-oxo-cis-myristol-7-eoyl-[acyl-carrier protein] ⇌ NADP + (R)-3-hydroxy-cis-myristol-7-eoyl-[acyl-carrier protein] | cytosol | 1.1.1.100 | NZ_CP016211_1_3427563_3426823 | -
rxn07977_c0: 3-hydroxyacyl-[acyl-carrier-protein] dehydratase (n-C14:1) | (R)-3-hydroxy-cis-myristol-7-eoyl-[acyl-carrier protein] → H2O + trans-3-cis-7-myristoleoyl-[acyl-carrier protein] | cytosol | 4.2.1.59, 4.2.1.58, 4.2.1.60, 4.2.1.61 | - | -
rxn08390_c0: enoyl-[acyl-carrier-protein] reductase (NADH) (n-C14:1) | H+ + NADH + trans-3-cis-7-myristoleoyl-[acyl-carrier protein] ⇌ NAD + Tetradecenoyl-ACP | cytosol | 1.3.1.9 | - | -
rxn08000_c0: 3-oxoacyl-[acyl-carrier-protein] synthase (n-C16:1) | H+ + Malonyl-acyl-carrierprotein- + Tetradecenoyl-ACP → CO2 + ACP + 3-oxo-cis-palm-9-eoyl-[acyl-carrier protein] | cytosol | 2.3.1.179, 2.3.1.41 | NZ_CP016211_1_5654920_5653655 | -
rxn07991_c0: 3-oxoacyl-[acyl-carrier-protein] reductase (n-C16:1) | H+ + NADPH + 3-oxo-cis-palm-9-eoyl-[acyl-carrier protein] ⇌ NADP + (R)-3-hydroxy-cis-palm-9-eoyl-[acyl-carrier protein] | cytosol | 1.1.1.100 | NZ_CP016211_1_3427563_3426823 | -
rxn07978_c0: 3-hydroxyacyl-[acyl-carrier-protein] dehydratase (n-C16:1) | (R)-3-hydroxy-cis-palm-9-eoyl-[acyl-carrier protein] → H2O + trans-3-cis-9-palmitoleoyl-[acyl-carrier protein] | cytosol | 4.2.1.59, 4.2.1.58, 4.2.1.60, 4.2.1.61 | - | -
rxn08394_c0: enoyl-[acyl-carrier-protein] reductase (NADH) (n-C16:1) | H+ + NADH + trans-3-cis-9-palmitoleoyl-[acyl-carrier protein] ⇌ NAD + Hexadecenoyl-ACP | cytosol | 1.3.1.9 | - | -
rxn08002_c0: 3-oxoacyl-[acyl-carrier-protein] synthase (n-C18:1) | H+ + Malonyl-acyl-carrierprotein- + Hexadecenoyl-ACP → CO2 + ACP + 3-oxo-cis-vacc-11-enoyl-[acyl-carrier protein] | cytosol | 2.3.1.179, 2.3.1.41 | NZ_CP016211_1_5654920_5653655 | -
rxn07993_c0: 3-oxoacyl-[acyl-carrier-protein] reductase (n-C18:1) | H+ + NADPH + 3-oxo-cis-vacc-11-enoyl-[acyl-carrier protein] ⇌ NADP + (R)-3-hydroxy-cis-vacc-11-enoyl-[acyl-carrier protein] | cytosol | 1.1.1.100 | NZ_CP016211_1_3427563_3426823 | -
rxn07980_c0: 3-hydroxyacyl-[acyl-carrier-protein] dehydratase (n-C18:1) | (R)-3-hydroxy-cis-vacc-11-enoyl-[acyl-carrier protein] → H2O + trans-3-cis-11-vacceoyl-[acyl-carrier protein] | cytosol | 4.2.1.59, 4.2.1.58, 4.2.1.60, 4.2.1.61 | - | -
rxn08398_c0: enoyl-[acyl-carrier-protein] reductase (NADH) (n-C18:1) | H+ + NADH + trans-3-cis-11-vacceoyl-[acyl-carrier protein] ⇌ NAD + Octadecenoyl-ACP | cytosol | 1.3.1.9 | - | -
rxn13667_c0: b-ketoacyl synthetase (Iso-C14:0) | 12 H+ + 8 NADPH + 4 Malonyl-acyl-carrierprotein- + Iso-C6:0 ACP → 4 CO2 + 4 H2O + 8 NADP + 4 ACP + Iso-C14:0 ACP | cytosol | 2.3.1.179, 2.3.1.41 | NZ_CP016211_1_5654920_5653655 | -
rxn13668_c0: b-ketoacyl synthetase (Iso-C15:0) | 12 H+ + 8 NADPH + 4 Malonyl-acyl-carrierprotein- + Iso-C7:0 ACP → 4 CO2 + 4 H2O + 8 NADP + 4 ACP + iso-C15:0 ACP | cytosol | 2.3.1.179, 2.3.1.41 | NZ_CP016211_1_5654920_5653655 | -
rxn13669_c0: b-ketoacyl synthetase (C15:0) | 15 H+ + 10 NADPH + 5 Malonyl-acyl-carrierprotein- + Fatty Acid (n-C5:0 ACP) → 5 CO2 + 5 H2O + 10 NADP + 5 ACP + pentadecanoyl-ACP (n-C15:0ACP) | cytosol | 2.3.1.179, 2.3.1.41 | NZ_CP016211_1_5654920_5653655 | -
rxn13671_c0: b-ketoacyl synthetase (Iso-C16:0) | 15 H+ + 10 NADPH + 5 Malonyl-acyl-carrierprotein- + Iso-C6:0 ACP → 5 CO2 + 5 H2O + 10 NADP + 5 ACP + Iso-C16:0 ACP | cytosol | 2.3.1.179, 2.3.1.41 | NZ_CP016211_1_5654920_5653655 | -
rxn13673_c0: b-ketoacyl synthetase (C17:0) | 18 H+ + 12 NADPH + 6 Malonyl-acyl-carrierprotein- + Fatty Acid (n-C5:0 ACP) → 6 CO2 + 6 H2O + 12 NADP + 6 ACP + heptadecanoyl-ACP (n-C17:0ACP) | cytosol | 2.3.1.179, 2.3.1.41 | NZ_CP016211_1_5654920_5653655 | -

Genes: NZ_CP016211_1_10564259_10565338, NZ_CP016211_1_6216161_6215067, NZ_CP016211_1_9477640_9476519, NZ_CP016211_1_13304001_13305551, NZ_CP016211_1_13551650_13550145, NZ_CP016211_1_3178756_3177104, NZ_CP016211_1_5282130_5280631, NZ_CP016211_1_8035431_8036960, NZ_CP016211_1_8438867_8440465, NZ_CP016211_1_9373393_9375018, NZ_CP016211_1_3427563_3426823, NZ_CP016211_1_13983376_13982402, NZ_CP016211_1_3443720_3442746, NZ_CP016211_1_5654920_5653655, NZ_CP016211_1_5961538_5960567